Regulon: Araha.16849s0001 targets (part 2 of 2)
Species: Arabidopsis halleri
Database: PlantRegMap
Method: promoter scan with the factor's binding motif, no further support

Genes with the motif in their promoter, continued:
Araha.0879s0005, Araha.9032s0006, Araha.41789s0001, Araha.25145s0004, Araha.7037s0007, Araha.12053s0014, Araha.5366s0003, Araha.6678s0001, Araha.10429s0002, Araha.38519s0001, Araha.11445s0002, Araha.23752s0005, Araha.3012s0004, Araha.40196s0002, Araha.7314s0001, Araha.3353s0003, Araha.20073s0007, Araha.8838s0002, Araha.17874s0001, Araha.27834s0005, Araha.14319s0013, Araha.1578s0031, Araha.2163s0005, Araha.10656s0012, Araha.48688s0001,
Araha.16110s0009, Araha.3224s0008, Araha.18284s0002, Araha.3842s0004, Araha.32703s0010, Araha.32227s0002, Araha.1272s0003, Araha.24127s0005, Araha.22466s0002, Araha.8818s0002, Araha.8678s0012, Araha.3806s0006, Araha.21743s0002, Araha.6970s0010, Araha.19157s0006, Araha.1433s0010, Araha.4056s0003, Araha.6616s0008, Araha.2878s0025, Araha.7640s0009, Araha.11237s0005, Araha.22906s0001, Araha.13521s0002, Araha.38602s0001, Araha.17613s0005,
Araha.0863s0003, Araha.25692s0002, Araha.11357s0008, Araha.6365s0016, Araha.0303s0012, Araha.43496s0002, Araha.13526s0005, Araha.49490s0001, Araha.6236s0010, Araha.54322s0004, Araha.4881s0015, Araha.14754s0005, Araha.3437s0001, Araha.10586s0002, Araha.0138s0013, Araha.1057s0008, Araha.0529s0004, Araha.3147s0009, Araha.2541s0003, Araha.3134s0024, Araha.0018s0005, Araha.0525s0002, Araha.0138s0033, Araha.43278s0001, Araha.36183s0001,
Araha.7024s0003, Araha.2056s0003, Araha.6302s0001, Araha.47386s0001, Araha.5101s0001, Araha.1141s0001, Araha.66627s0001, Araha.67016s0001, Araha.33985s0005, Araha.39826s0001, Araha.1964s0008, Araha.0632s0013, Araha.28070s0004, Araha.12632s0014, Araha.3172s0006, Araha.3226s0007, Araha.21372s0004, Araha.18723s0005, Araha.15805s0009, Araha.33520s0003, Araha.15098s0001, Araha.14376s0001, Araha.21650s0001, Araha.1610s0028, Araha.3403s0036,
Araha.0550s0018, Araha.38372s0006, Araha.6859s0003, Araha.2120s0003, Araha.1483s0007, Araha.4229s0018, Araha.4196s0001, Araha.5635s0008, Araha.1084s0022, Araha.11129s0003, Araha.1159s0009, Araha.1135s0001, Araha.33985s0006, Araha.6352s0002, Araha.9027s0006, Araha.12216s0002, Araha.18327s0003, Araha.0625s0006, Araha.16220s0004, Araha.15123s0003, Araha.4416s0003, Araha.1353s0004, Araha.14540s0001, Araha.3287s0009, Araha.46337s0001,
Araha.3365s0003, Araha.37601s0006, Araha.1164s0005, Araha.26942s0002, Araha.32369s0002, Araha.11840s0008, Araha.4673s0002, Araha.5102s0008, Araha.23250s0002, Araha.1729s0006, Araha.23851s0002, Araha.18479s0001, Araha.0785s0001, Araha.2459s0002, Araha.48377s0001, Araha.14088s0006, Araha.11756s0403, Araha.21176s0008, Araha.7767s0016, Araha.14084s0003, Araha.1474s0010, Araha.6308s0002, Araha.25486s0002, Araha.8703s0003, Araha.15925s0001,
Araha.48242s0001, Araha.9118s0013, Araha.0550s0015, Araha.5498s0017, Araha.4910s0003, Araha.7100s0003, Araha.5204s0004, Araha.20713s0005, Araha.32566s0003, Araha.64658s0002, Araha.11753s0004, Araha.59149s0001, Araha.7226s0006, Araha.11492s0002, Araha.12520s0011, Araha.7771s0001, Araha.0303s0009, Araha.13924s0011, Araha.4229s0005, Araha.7100s0006, Araha.9024s0001, Araha.1403s0012, Araha.22789s0001, Araha.9431s0002, Araha.4507s0003,
Araha.11756s0293, Araha.9679s0003, Araha.0447s0005, Araha.15224s0002, Araha.0722s0001, Araha.2099s0002, Araha.10415s0003, Araha.11372s0010, Araha.8855s0003, Araha.54106s0002, Araha.11630s0018, Araha.13516s0006, Araha.4996s0018, Araha.0617s0002, Araha.19350s0003, Araha.0513s0001, Araha.12795s0001, Araha.24747s0001, Araha.13195s0001, Araha.3451s0006, Araha.20895s0002, Araha.14721s0001, Araha.1197s0002, Araha.43376s0001, Araha.8849s0002,
Araha.2296s0022, Araha.3134s0026, Araha.11756s0417, Araha.60507s0006, Araha.1895s0001, Araha.1832s0003, Araha.0783s0004, Araha.0330s0008, Araha.3696s0013, Araha.12964s0002, Araha.22650s0005, Araha.1192s0006, Araha.0443s0006, Araha.21241s0004, Araha.6503s0001, Araha.3696s0025, Araha.0330s0011, Araha.2578s0001, Araha.3539s0021, Araha.57496s0003, Araha.21372s0010, Araha.4538s0025, Araha.10294s0011, Araha.2782s0004, Araha.4532s0005,
Araha.43502s0001, Araha.40753s0001, Araha.10371s0001, Araha.5299s0004, Araha.0783s0009, Araha.5597s0009, Araha.18277s0004, Araha.51704s0005, Araha.12691s0003, Araha.3868s0020, Araha.62169s0001, Araha.71465s0002, Araha.12289s0001, Araha.9917s0006, Araha.4496s0004, Araha.7683s0006, Araha.8367s0005, Araha.2474s0015, Araha.4189s0006, Araha.32638s0002, Araha.16804s0010, Araha.12224s0003, Araha.0299s0016, Araha.0395s0007, Araha.53528s0001,
Araha.2214s0022, Araha.35580s0006, Araha.43914s0004, Araha.36951s0001, Araha.27184s0001, Araha.69001s0002, Araha.1786s0017, Araha.21880s0001, Araha.2773s0005, Araha.27935s0004, Araha.11756s0295, Araha.3811s0002, Araha.11825s0009, Araha.56808s0001, Araha.14813s0007, Araha.35528s0002, Araha.0118s0009, Araha.39640s0002, Araha.2234s0004, Araha.4885s0003, Araha.38915s0004, Araha.25436s0003, Araha.0018s0009, Araha.4866s0004, Araha.3182s0001,
Araha.6604s0006, Araha.1164s0012, Araha.49158s0001, Araha.14295s0002, Araha.1196s0005, Araha.20468s0009, Araha.28203s0001, Araha.3626s0008, Araha.29546s0007, Araha.4765s0006, Araha.14574s0007, Araha.5389s0002, Araha.2637s0001, Araha.34335s0002, Araha.3837s0005, Araha.7517s0005, Araha.11949s0004, Araha.22441s0001, Araha.6538s0013, Araha.39182s0004, Araha.6740s0013, Araha.41630s0001, Araha.8409s0006, Araha.10825s0005, Araha.18993s0003,
Araha.35221s0001, Araha.1657s0005, Araha.4538s0011, Araha.20861s0002, Araha.3702s0011, Araha.7055s0004, Araha.39277s0001, Araha.19926s0010, Araha.2258s0015, Araha.9705s0001, Araha.10848s0001, Araha.11630s0011, Araha.5092s0013, Araha.7942s0007, Araha.8689s0009, Araha.1240s0002, Araha.4531s0001, Araha.4954s0008, Araha.11516s0002, Araha.16849s0001, Araha.7406s0022, Araha.33322s0007, Araha.2449s0001, Araha.7640s0005, Araha.10310s0006,
Araha.2471s0007, Araha.38903s0001, Araha.3761s0002, Araha.13672s0011, Araha.41394s0004, Araha.43530s0001, Araha.2674s0003, Araha.10862s0005, Araha.4249s0021, Araha.3362s0041, Araha.5498s0026, Araha.18459s0017, Araha.6824s0004, Araha.18331s0001, Araha.16492s0003, Araha.1138s0022, Araha.4235s0005, Araha.1906s0006, Araha.23752s0002, Araha.39620s0008, Araha.19879s0004, Araha.20637s0002, Araha.3837s0016, Araha.41031s0001, Araha.4504s0004,
Araha.0173s0004, Araha.0626s0005, Araha.10390s0005, Araha.11756s0135, Araha.38578s0001, Araha.0656s0001, Araha.2867s0009, Araha.31279s0001, Araha.20637s0001, Araha.29924s0003, Araha.1483s0009, Araha.10135s0003, Araha.4584s0002, Araha.6128s0001, Araha.3774s0002, Araha.10263s0002, Araha.29546s0002, Araha.2561s0016, Araha.16153s0002, Araha.4229s0002, Araha.33702s0007, Araha.9126s0003, Araha.1212s0001, Araha.5144s0005, Araha.36297s0002,
Araha.35673s0006, Araha.30828s0011, Araha.2525s0003, Araha.7283s0010, Araha.32690s0005, Araha.29475s0004, Araha.7720s0001, Araha.19157s0008, Araha.19708s0003, Araha.16488s0012, Araha.36547s0001, Araha.4820s0001, Araha.2361s0002, Araha.3802s0009, Araha.35193s0001, Araha.2818s0002, Araha.32691s0006, Araha.19449s0016, Araha.9474s0009, Araha.24789s0001, Araha.1623s0001, Araha.17302s0001, Araha.14782s0004, Araha.3403s0017, Araha.3282s0007,
Araha.17962s0001, Araha.17613s0002, Araha.6152s0007, Araha.5597s0008, Araha.4912s0002, Araha.39975s0002, Araha.3837s0013, Araha.6928s0003, Araha.1819s0002, Araha.3284s0011, Araha.33317s0002, Araha.43717s0005, Araha.37947s0009, Araha.21615s0001, Araha.4940s0016, Araha.0568s0006, Araha.13516s0016, Araha.12827s0001, Araha.8117s0004, Araha.4249s0018, Araha.0887s0009, Araha.22099s0002, Araha.12210s0009, Araha.4757s0002, Araha.10168s0002,
Araha.42090s0001, Araha.7381s0006, Araha.1906s0019, Araha.22002s0001, Araha.23435s0001, Araha.7050s0002, Araha.30365s0004, Araha.0173s0011, Araha.61945s0001, Araha.32383s0002, Araha.35607s0001, Araha.1412s0007, Araha.8967s0005, Araha.30177s0010, Araha.7517s0006, Araha.1964s0010, Araha.33275s0003, Araha.24867s0015, Araha.4092s0021, Araha.20442s0001, Araha.2415s0006, Araha.4744s0009, Araha.65170s0003, Araha.7904s0013, Araha.9540s0006,
Araha.1610s0014, Araha.29384s0003, Araha.0722s0002, Araha.10139s0002, Araha.4751s0001, Araha.6022s0015, Araha.37983s0003, Araha.2816s0009, Araha.1196s0006, Araha.13949s0006, Araha.0407s0003, Araha.0765s0009, Araha.17727s0001, Araha.5856s0005, Araha.15811s0005, Araha.3365s0019, Araha.27603s0002, Araha.18316s0001, Araha.14402s0003, Araha.0447s0008, Araha.21552s0002, Araha.6262s0011, Araha.28833s0003, Araha.2965s0002, Araha.30214s0001,
Araha.10683s0006, Araha.10230s0004, Araha.1612s0017, Araha.24369s0003, Araha.20597s0003, Araha.3702s0006, Araha.12792s0002, Araha.65170s0002, Araha.15110s0004, Araha.6662s0002, Araha.6755s0003, Araha.18229s0003, Araha.54553s0001, Araha.4881s0012, Araha.45621s0001, Araha.3837s0010, Araha.5597s0006, Araha.0626s0006, Araha.3774s0009, Araha.1252s0018, Araha.11825s0001, Araha.4820s0005, Araha.8674s0018, Araha.17461s0012, Araha.0550s0046,
Araha.6098s0003, Araha.4254s0001, Araha.10310s0004, Araha.7802s0008, Araha.9992s0008, Araha.35607s0009, Araha.18545s0008, Araha.1790s0007, Araha.1158s0002, Araha.70250s0001, Araha.2779s0005, Araha.5438s0001, Araha.1075s0001, Araha.14034s0015, Araha.6174s0022, Araha.6046s0002, Araha.55562s0001, Araha.17078s0002, Araha.7640s0008, Araha.1545s0001, Araha.54502s0001, Araha.6902s0001, Araha.16361s0001, Araha.1323s0019, Araha.18863s0004,
Araha.4433s0017, Araha.15811s0007, Araha.4027s0002, Araha.3105s0030, Araha.2479s0001, Araha.5942s0004, Araha.13949s0009, Araha.2363s0001, Araha.1306s0003, Araha.27810s0004, Araha.0795s0002, Araha.10616s0004, Araha.13696s0003, Araha.2716s0001, Araha.42290s0001, Araha.19953s0006, Araha.14374s0003, Araha.3091s0009, Araha.8063s0001, Araha.22758s0003, Araha.3398s0002, Araha.1589s0001, Araha.2310s0013, Araha.0028s0008, Araha.12204s0001,
Araha.1857s0002, Araha.4531s0002, Araha.2653s0004, Araha.54488s0001, Araha.8818s0004, Araha.28487s0005, Araha.5131s0003, Araha.0310s0007, Araha.2474s0010, Araha.2050s0005, Araha.6366s0008, Araha.31158s0002, Araha.16488s0011, Araha.3702s0010, Araha.15174s0003, Araha.2490s0028, Araha.4429s0003, Araha.56374s0004, Araha.63101s0002, Araha.8420s0002, Araha.12666s0009, Araha.10186s0003, Araha.16265s0005, Araha.0689s0003, Araha.9041s0005,
Araha.7904s0007, Araha.3152s0004, Araha.2190s0006, Araha.2497s0001, Araha.33049s0014, Araha.14249s0002, Araha.1135s0012, Araha.15732s0001, Araha.6434s0001, Araha.7438s0009, Araha.22304s0002, Araha.19218s0008, Araha.2549s0002, Araha.43003s0002, Araha.20560s0005, Araha.4474s0003, Araha.22442s0002, Araha.55154s0001, Araha.3105s0031, Araha.8462s0001, Araha.6542s0011, Araha.6997s0002, Araha.0783s0005, Araha.18670s0002, Araha.5533s0001,
Araha.9156s0004, Araha.2769s0003, Araha.3034s0005, Araha.0086s0001, Araha.13428s0001, Araha.21828s0003, Araha.11601s0002, Araha.18939s0002, Araha.1610s0008, Araha.37337s0003, Araha.2301s0007, Araha.35276s0005, Araha.0529s0005, Araha.19845s0011, Araha.10959s0005, Araha.13048s0007, Araha.0620s0002, Araha.11700s0001, Araha.0408s0003, Araha.0863s0010, Araha.4080s0005, Araha.24337s0007, Araha.23250s0006, Araha.7438s0001, Araha.7904s0014,
Araha.26329s0002, Araha.8092s0001, Araha.12985s0006, Araha.0129s0003, Araha.11126s0010, Araha.5928s0002, Araha.1786s0010, Araha.4408s0005, Araha.5526s0003, Araha.33049s0005, Araha.16647s0004, Araha.26165s0001, Araha.12619s0010, Araha.25299s0005, Araha.7517s0017, Araha.1871s0009, Araha.48675s0001, Araha.1865s0005, Araha.8175s0013, Araha.1252s0013, Araha.1412s0012, Araha.35580s0002, Araha.6057s0001, Araha.1610s0020, Araha.6740s0006,
Araha.3362s0054, Araha.10072s0008, Araha.8689s0003, Araha.1578s0029, Araha.18871s0005, Araha.11737s0010, Araha.23593s0002, Araha.31186s0002, Araha.56889s0001, Araha.23444s0008, Araha.35044s0002, Araha.8674s0010, Araha.24635s0005, Araha.26260s0002, Araha.5008s0002, Araha.4262s0008, Araha.5204s0012, Araha.2044s0004, Araha.17932s0001, Araha.33222s0003, Araha.0550s0033, Araha.2152s0022, Araha.23785s0003, Araha.14613s0002, Araha.19583s0004,
Araha.3133s0003, Araha.19287s0001, Araha.14473s0002, Araha.15353s0003, Araha.5907s0002, Araha.0569s0002, Araha.3681s0001, Araha.6840s0002, Araha.13143s0003, Araha.3403s0035, Araha.30867s0003, Araha.8162s0001, Araha.3362s0024, Araha.43003s0010, Araha.21183s0001, Araha.44535s0002, Araha.2048s0002, Araha.15091s0002, Araha.5777s0008, Araha.3495s0013, Araha.2161s0003, Araha.49268s0001, Araha.5777s0007, Araha.24337s0009, Araha.2597s0021,
Araha.9764s0008, Araha.32703s0011, Araha.18846s0005, Araha.4262s0005, Araha.2525s0001, Araha.6353s0003, Araha.18217s0002, Araha.22681s0003, Araha.1164s0004, Araha.2506s0010, Araha.24929s0003, Araha.32873s0004, Araha.13924s0013, Araha.22235s0002, Araha.6635s0005, Araha.39199s0002, Araha.25182s0001, Araha.60019s0001, Araha.3789s0002, Araha.11107s0001, Araha.27014s0004, Araha.18871s0007, Araha.19845s0002, Araha.12732s0024, Araha.18394s0001,
Araha.5597s0003, Araha.7400s0007, Araha.9513s0002, Araha.7955s0002, Araha.31673s0017, Araha.65210s0001, Araha.4647s0019, Araha.8674s0006, Araha.17269s0001, Araha.18637s0004, Araha.6243s0001, Araha.2722s0010, Araha.2474s0025, Araha.7406s0019, Araha.18890s0001, Araha.30177s0014, Araha.71374s0001, Araha.1578s0019, Araha.4056s0025, Araha.8335s0003, Araha.1298s0015, Araha.6714s0001, Araha.6396s0007, Araha.2674s0006, Araha.1483s0003,
Araha.10868s0003, Araha.18658s0007, Araha.8490s0008, Araha.18750s0007, Araha.1615s0019, Araha.3152s0005, Araha.5636s0003, Araha.65658s0001, Araha.10203s0007, Araha.0398s0002, Araha.4092s0019, Araha.33712s0001, Araha.1412s0003, Araha.4229s0007, Araha.27788s0002, Araha.1612s0018, Araha.3796s0004, Araha.43842s0001, Araha.5144s0004, Araha.19411s0003, Araha.28168s0001, Araha.5002s0003, Araha.3055s0004, Araha.12988s0004, Araha.11756s0002,
Araha.21506s0001, Araha.19888s0002, Araha.27695s0002, Araha.8703s0004, Araha.24857s0004, Araha.27877s0002, Araha.22084s0001, Araha.2912s0006, Araha.21986s0003, Araha.0323s0001, Araha.46031s0003, Araha.13178s0004, Araha.53573s0001, Araha.7630s0001, Araha.3212s0007, Araha.27788s0001, Araha.3067s0007, Araha.25219s0004, Araha.1454s0004, Araha.20457s0002, Araha.7109s0014, Araha.2138s0005, Araha.3353s0007, Araha.3105s0021, Araha.1612s0025,
Araha.0642s0002, Araha.0132s0002, Araha.14374s0004, Araha.11372s0002, Araha.6196s0010, Araha.16937s0002, Araha.34438s0002, Araha.28833s0006, Araha.1138s0016, Araha.4647s0008, Araha.1483s0005, Araha.0620s0004, Araha.1329s0004, Araha.1835s0002, Araha.40374s0004, Araha.30351s0004, Araha.17616s0007, Araha.8092s0015, Araha.18756s0012, Araha.7055s0002, Araha.13291s0004, Araha.11756s0337, Araha.30656s0002, Araha.9284s0001, Araha.8919s0007,
Araha.9247s0001, Araha.5540s0015, Araha.8439s0002, Araha.3499s0009, Araha.29831s0005, Araha.19188s0004, Araha.23423s0002, Araha.44914s0001, Araha.13755s0005, Araha.14754s0001, Araha.10973s0008, Araha.1062s0009, Araha.2361s0003, Araha.14378s0008, Araha.54754s0002, Araha.4285s0014, Araha.19245s0003, Araha.5438s0005, Araha.34278s0001, Araha.9554s0001, Araha.0173s0007, Araha.20492s0002, Araha.3365s0016, Araha.21335s0007, Araha.23368s0006,
Araha.28039s0005, Araha.11756s0361, Araha.6074s0006, Araha.31673s0010, Araha.0620s0013, Araha.4425s0011, Araha.35641s0001, Araha.13465s0001, Araha.48336s0004, Araha.4363s0001, Araha.4066s0007, Araha.0138s0022, Araha.26664s0002, Araha.1854s0008, Araha.28487s0009, Araha.3601s0002, Araha.4027s0013, Araha.12776s0005, Araha.0018s0031, Araha.10499s0004, Araha.32978s0002, Araha.51704s0002, Araha.12575s0001, Araha.2597s0012, Araha.4507s0019,
Araha.10616s0007, Araha.12817s0001, Araha.4512s0001, Araha.26563s0006, Araha.11127s0003, Araha.1658s0004, Araha.11825s0007, Araha.9852s0003, Araha.0018s0019, Araha.5185s0002, Araha.27810s0007, Araha.0281s0007, Araha.41233s0001, Araha.21147s0009, Araha.10305s0001, Araha.22316s0002, Araha.15388s0001, Araha.35233s0001, Araha.8578s0003, Araha.0767s0004, Araha.12666s0022, Araha.12408s0004, Araha.16110s0008, Araha.2506s0007, Araha.9394s0005,
Araha.1407s0006, Araha.6366s0003, Araha.3597s0004, Araha.12093s0003, Araha.5856s0004, Araha.44194s0001, Araha.0930s0001, Araha.25099s0009, Araha.22650s0006, Araha.6824s0005, Araha.6095s0003, Araha.32765s0002, Araha.8819s0012, Araha.30828s0008, Araha.3133s0004, Araha.63487s0002, Araha.0293s0003, Araha.1964s0009, Araha.17962s0006, Araha.5918s0001, Araha.18217s0003, Araha.12544s0007, Araha.0396s0008, Araha.18973s0001, Araha.0363s0004,
Araha.27544s0001, Araha.18696s0012, Araha.4857s0001, Araha.14034s0003, Araha.27173s0006, Araha.5541s0005, Araha.15394s0004, Araha.30828s0003, Araha.1644s0005, Araha.23368s0005, Araha.38232s0002, Araha.1298s0012, Araha.4235s0007, Araha.9206s0003, Araha.43567s0002, Araha.6236s0016, Araha.6837s0002, Araha.6824s0009, Araha.8819s0019, Araha.6094s0002, Araha.5421s0007, Araha.4629s0004, Araha.5714s0006, Araha.50263s0001, Araha.4507s0001,
Araha.0086s0004, Araha.6396s0005, Araha.7381s0007, Araha.16265s0004, Araha.24378s0004, Araha.2506s0014, Araha.3034s0025, Araha.10186s0005, Araha.12520s0008, Araha.48336s0007, Araha.7496s0008, Araha.19188s0003, Araha.6410s0001, Araha.44418s0001, Araha.5599s0005, Araha.4378s0012, Araha.3224s0007, Araha.33991s0004, Araha.3415s0005, Araha.14910s0003, Araha.1876s0002, Araha.2050s0002, Araha.0368s0005, Araha.26860s0002, Araha.12824s0007,
Araha.14758s0010, Araha.19321s0007, Araha.11097s0002, Araha.12632s0004, Araha.0306s0004, Araha.10896s0003, Araha.5235s0001, Araha.4996s0012, Araha.27544s0006, Araha.7226s0005, Araha.16901s0005, Araha.27592s0003, Araha.12632s0001, Araha.0129s0002, Araha.34476s0001, Araha.10294s0001, Araha.4881s0011, Araha.1164s0006, Araha.60421s0001, Araha.2389s0026, Araha.9712s0002, Araha.0138s0002, Araha.10374s0003, Araha.5052s0038, Araha.9535s0001,
Araha.0299s0014, Araha.40600s0001, Araha.0049s0014, Araha.25808s0001, Araha.0773s0002, Araha.37020s0001, Araha.0887s0013, Araha.2549s0008, Araha.2605s0003, Araha.2389s0010, Araha.6538s0014, Araha.3415s0004, Araha.2224s0004, Araha.3224s0014, Araha.19039s0002, Araha.24719s0002, Araha.17802s0001, Araha.7517s0003, Araha.17616s0008, Araha.4229s0016, Araha.27014s0002, Araha.8407s0001, Araha.10564s0006, Araha.34097s0001, Araha.6262s0003,
Araha.3550s0003, Araha.45767s0001, Araha.11492s0016, Araha.12289s0002, Araha.4736s0008, Araha.19188s0001, Araha.11126s0013, Araha.11756s0028, Araha.2878s0014, Araha.4425s0025, Araha.16626s0002, Araha.65170s0007, Araha.8008s0003, Araha.7254s0012, Araha.2754s0006, Araha.8689s0004, Araha.6538s0011, Araha.7575s0004, Araha.26185s0004, Araha.2561s0013, Araha.2549s0004, Araha.8378s0005, Araha.11782s0001, Araha.5618s0017, Araha.2452s0006,
Araha.20296s0003, Araha.28394s0007, Araha.7837s0019, Araha.3362s0007, Araha.14266s0003, Araha.57432s0001, Araha.0443s0011, Araha.24034s0001, Araha.8755s0006, Araha.25491s0007, Araha.37560s0004, Araha.2699s0009, Araha.1049s0008, Araha.1272s0012, Araha.1545s0018, Araha.4197s0012, Araha.3975s0015, Araha.2449s0010, Araha.15845s0002, Araha.7805s0011, Araha.2597s0028, Araha.28977s0002, Araha.22999s0007, Araha.2633s0002, Araha.7575s0005,
Araha.10586s0005, Araha.1995s0001, Araha.1735s0006, Araha.11756s0001, Araha.25099s0011, Araha.18319s0002, Araha.7767s0002, Araha.20633s0001, Araha.4189s0002, Araha.2133s0005, Araha.13532s0010, Araha.49879s0017, Araha.26329s0001, Araha.22514s0006, Araha.1295s0021, Araha.6074s0009, Araha.33702s0005, Araha.10262s0003, Araha.3415s0008, Araha.5658s0006, Araha.0709s0004, Araha.9032s0001, Araha.71653s0002, Araha.10294s0009, Araha.3112s0005,
Araha.12255s0003, Araha.51067s0001, Araha.12210s0016, Araha.18846s0007, Araha.0028s0005, Araha.18806s0001, Araha.3212s0005, Araha.9698s0001, Araha.7955s0014, Araha.19066s0005, Araha.1325s0010, Araha.4020s0002, Araha.3868s0014, Araha.14034s0009, Araha.25255s0001, Araha.8190s0001, Araha.8306s0022, Araha.16824s0001, Araha.8689s0025, Araha.14366s0001, Araha.3182s0014, Araha.55074s0002, Araha.7299s0002, Araha.12776s0014, Araha.3495s0006,
Araha.2214s0024, Araha.3761s0004, Araha.5006s0019, Araha.5052s0034, Araha.2369s0003, Araha.42661s0001, Araha.24789s0007, Araha.3696s0010, Araha.32703s0003, Araha.5397s0002, Araha.4765s0003, Araha.41812s0004, Araha.31350s0003, Araha.4249s0004, Araha.2134s0002, Araha.18865s0002, Araha.5274s0001, Araha.0661s0001, Araha.21693s0005, Araha.0118s0004, Araha.2699s0018, Araha.41052s0002, Araha.0602s0019, Araha.35918s0001, Araha.6790s0009,
Araha.11909s0002, Araha.10616s0003, Araha.23368s0027, Araha.38915s0003, Araha.34438s0004, Araha.1852s0002, Araha.0129s0004, Araha.1329s0007, Araha.7747s0003, Araha.16937s0003, Araha.23444s0013, Araha.15483s0001, Araha.14754s0004, Araha.18890s0003, Araha.17735s0004, Araha.11630s0004, Araha.4866s0003, Araha.7989s0003, Araha.6004s0003, Araha.10656s0010, Araha.5353s0003, Araha.37657s0001, Araha.10310s0005, Araha.3837s0007, Araha.0765s0002,
Araha.3975s0004, Araha.35721s0002, Araha.23334s0010, Araha.0569s0001, Araha.1138s0028, Araha.5843s0005, Araha.13184s0009, Araha.3362s0045, Araha.13949s0008, Araha.11735s0008, Araha.4260s0006, Araha.7623s0001, Araha.2190s0004, Araha.4229s0017, Araha.10914s0001, Araha.31737s0008, Araha.65309s0001, Araha.34729s0003, Araha.11756s0070, Araha.5588s0001, Araha.18756s0011, Araha.4138s0003, Araha.2099s0009, Araha.17172s0006, Araha.1264s0005,
Araha.1876s0001, Araha.5715s0007, Araha.17650s0001, Araha.7767s0005, Araha.20697s0002, Araha.21010s0015, Araha.27544s0005, Araha.20633s0002, Araha.10564s0003, Araha.9536s0009, Araha.16153s0004, Araha.8678s0011, Araha.7551s0010, Araha.31727s0002, Araha.13466s0001, Araha.35397s0001, Araha.0403s0008, Araha.2511s0001, Araha.2389s0018, Araha.30425s0001, Araha.29831s0002, Araha.9810s0009, Araha.25131s0001, Araha.0881s0016, Araha.12163s0001,
Araha.6785s0002, Araha.25051s0007, Araha.22999s0001, Araha.10616s0005, Araha.1138s0008, Araha.2584s0009, Araha.12732s0005, Araha.0625s0005, Araha.22316s0003, Araha.4629s0025, Araha.0650s0005, Araha.13048s0004, Araha.2722s0013, Araha.0395s0011, Araha.5599s0004, Araha.26107s0001, Araha.5675s0002, Araha.7640s0007, Araha.2556s0001, Araha.26207s0001, Araha.66128s0001, Araha.23368s0026, Araha.5942s0005, Araha.0525s0012, Araha.0439s0001,
Araha.7406s0025, Araha.10772s0011, Araha.15691s0005, Araha.19559s0002, Araha.37084s0001, Araha.0661s0015, Araha.1985s0002, Araha.13019s0004, Araha.1084s0015, Araha.10766s0009, Araha.25586s0001, Araha.9544s0007, Araha.25322s0001, Araha.9010s0005, Araha.9773s0004, Araha.0018s0003, Araha.31413s0001, Araha.5675s0006, Araha.3199s0029, Araha.8335s0009, Araha.7226s0004, Araha.41052s0003, Araha.7406s0018, Araha.3802s0004, Araha.27928s0001,
Araha.3702s0005, Araha.3205s0020, Araha.66944s0001, Araha.23567s0007, Araha.12913s0003, Araha.0132s0001, Araha.16649s0002, Araha.13048s0011, Araha.3147s0010, Araha.9334s0002, Araha.13904s0002, Araha.29475s0001, Araha.13516s0011, Araha.21152s0001, Araha.6174s0032, Araha.2117s0005, Araha.5007s0001, Araha.7406s0027, Araha.26563s0005, Araha.1325s0009, Araha.5378s0002, Araha.0642s0001, Araha.2050s0006, Araha.4996s0017, Araha.4235s0014,
Araha.13962s0001, Araha.25051s0002, Araha.58748s0001, Araha.0009s0003, Araha.25676s0005, Araha.23368s0008, Araha.16359s0001, Araha.0398s0005, Araha.1512s0002, Araha.4765s0002, Araha.0764s0010, Araha.28487s0010, Araha.18479s0010, Araha.8674s0005, Araha.4822s0003, Araha.7037s0008, Araha.69440s0002, Araha.3365s0004, Araha.1898s0004, Araha.26186s0004, Araha.10914s0002, Araha.3676s0001, Araha.17461s0007, Araha.15352s0002, Araha.3182s0004,
Araha.6022s0005, Araha.22283s0002, Araha.2506s0008, Araha.4414s0019, Araha.3284s0004, Araha.9818s0003, Araha.2152s0024, Araha.2211s0002, Araha.0796s0001, Araha.14186s0002, Araha.16076s0001, Araha.2597s0002, Araha.38709s0001, Araha.11551s0006, Araha.24337s0003, Araha.11756s0207, Araha.4978s0001, Araha.33049s0004, Araha.11756s0274, Araha.4235s0003, Araha.0173s0009, Araha.1729s0007, Araha.7188s0009, Araha.21812s0002, Araha.1787s0001,
Araha.6161s0002, Araha.23435s0004, Araha.3284s0012, Araha.48675s0006, Araha.37204s0001, Araha.4820s0008, Araha.1062s0004, Araha.11287s0005, Araha.59185s0002, Araha.13184s0003, Araha.1416s0007, Araha.12995s0001, Araha.16829s0004, Araha.29463s0001, Araha.1138s0013, Araha.1542s0004, Araha.1061s0002, Araha.6236s0003, Araha.3365s0001, Araha.3405s0001, Araha.21986s0002, Araha.42598s0003, Araha.17470s0001, Araha.21615s0004, Araha.15805s0008,
Araha.43517s0003, Araha.20324s0001, Araha.17962s0005, Araha.7659s0001, Araha.0293s0007, Araha.2152s0040, Araha.11372s0005, Araha.10914s0013, Araha.68196s0003, Araha.8755s0002, Araha.1164s0007, Araha.32655s0001, Araha.1811s0002, Araha.17470s0006, Araha.32726s0001, Araha.33049s0007, Araha.14794s0001, Araha.7402s0009, Araha.35247s0005, Araha.12732s0003, Araha.18459s0020, Araha.55677s0001, Araha.12204s0003, Araha.32683s0002, Araha.6742s0004,
Araha.7837s0018, Araha.3353s0004, Araha.24076s0002, Araha.13048s0012, Araha.43350s0002, Araha.17470s0003, Araha.3284s0015, Araha.0887s0002, Araha.27748s0001, Araha.69440s0001, Araha.2117s0006, Araha.8356s0003, Araha.2310s0007, Araha.0550s0019, Araha.6502s0003, Araha.7612s0026, Araha.4168s0005, Araha.38982s0001, Araha.2597s0016, Araha.32635s0003, Araha.13948s0001, Araha.17006s0002, Araha.16488s0001, Araha.2296s0012, Araha.5551s0003,
Araha.12632s0015, Araha.3726s0006, Araha.1909s0001, Araha.1612s0028, Araha.0550s0011, Araha.1578s0015, Araha.2541s0016, Araha.46415s0003, Araha.3878s0003, Araha.6467s0013, Araha.11756s0402, Araha.54197s0001, Araha.39649s0006, Araha.4885s0010, Araha.8306s0001, Araha.15276s0001, Araha.26347s0001, Araha.3152s0002, Araha.4249s0010, Araha.0222s0001, Araha.1584s0006, Araha.5323s0005, Araha.2114s0004, Araha.17548s0004, Araha.5635s0001,
Araha.36284s0001, Araha.19354s0001, Araha.15535s0001, Araha.4954s0007, Araha.18315s0002, Araha.15705s0009, Araha.0027s0002, Araha.1153s0002, Araha.31158s0004, Araha.31929s0003, Araha.2687s0003, Araha.4822s0002, Araha.8703s0008, Araha.1853s0009, Araha.14454s0005, Araha.39335s0002, Araha.2755s0005, Araha.14055s0004, Araha.3837s0002, Araha.2690s0004, Araha.13692s0002, Araha.33366s0002, Araha.7743s0007, Araha.32804s0003, Araha.9312s0001,
Araha.29511s0001, Araha.19929s0001, Araha.10308s0004, Araha.14227s0003, Araha.5854s0004, Araha.5514s0003, Araha.24127s0001, Araha.4280s0005, Araha.32204s0002, Araha.6726s0005, Araha.16109s0002, Araha.70667s0001, Araha.12231s0004, Araha.3455s0008, Araha.2192s0001, Araha.4996s0014, Araha.4168s0003, Araha.2099s0004, Araha.0539s0001, Araha.1412s0005, Araha.48675s0007, Araha.3107s0002, Araha.27810s0005, Araha.30213s0003, Araha.1128s0002,
Araha.29546s0003, Araha.9505s0004, Araha.6418s0005, Araha.12970s0005, Araha.11601s0005, Araha.17420s0002, Araha.6824s0011, Araha.0028s0001, Araha.0138s0001, Araha.42148s0003, Araha.1403s0004, Araha.36352s0005, Araha.17434s0001, Araha.26553s0001, Araha.10186s0004, Araha.13883s0001, Araha.13695s0002, Araha.1435s0007, Araha.51737s0002, Araha.6755s0001, Araha.8117s0005, Araha.18459s0011, Araha.13692s0018, Araha.6174s0011, Araha.35185s0001,
Araha.11713s0001, Araha.6847s0003, Araha.2163s0003, Araha.29413s0008, Araha.25537s0001, Araha.4092s0007, Araha.9962s0003, Araha.39200s0003, Araha.6900s0011, Araha.17962s0011, Araha.1744s0003, Araha.18828s0002, Araha.11630s0003, Araha.19890s0001, Araha.18459s0019, Araha.15805s0006, Araha.19415s0003, Araha.11010s0001, Araha.27928s0002, Araha.17000s0001, Araha.68340s0001, Araha.3224s0012, Araha.16821s0001, Araha.2866s0016, Araha.14860s0001,
Araha.3179s0004, Araha.3597s0016, Araha.30709s0002, Araha.3055s0006, Araha.0656s0013, Araha.9992s0007, Araha.18806s0002, Araha.10277s0003, Araha.6538s0012, Araha.30823s0002, Araha.3507s0001, Araha.19445s0002
